Tricarboxylic acid cycle in Ceyx cyanopectus

Class: Carbohydrate metabolism. Proteins placed by automatic annotation (unreviewed entries).

Sub-pathway: fumarate from succinate (eukaryal route)
Step 1 of 1: succinate dehydrogenase (EC 1.3.5.1). Genes: Sdhb (CEYCYA_R00521, A0A7L4N8T4)
  a quinone + succinate = fumarate + a quinol [RHEA:40523]

Sub-pathway: (S)-malate from fumarate
Step 1 of 1: fumarate hydratase (EC 4.2.1.2). Genes: Fh (CEYCYA_R09513, A0A7L4NKW7)
  (S)-malate = fumarate + H2O [RHEA:12460]

Sub-pathway: isocitrate from oxaloacetate
Step 2 of 2: aconitate hydratase (EC 4.2.1.3). Genes: Aco2 (CEYCYA_R09249, A0A7L4NCD0)
  citrate = D-threo-isocitrate [RHEA:10336]
